Protein homeostasis > proteolysis > cysteine-type peptidase activities
Marchantia polymorpha, MapMan bin assignment (PLAZA 5.0)

Identifier: 19.4.1
Parent bin: Protein homeostasis > proteolysis
Child terms with annotated genes: Protein homeostasis > proteolysis > cysteine-type peptidase activities > C1-class protease (Papain) (9); Protein homeostasis > proteolysis > cysteine-type peptidase activities > C2-class calcium-activated protease (Phytocalpain) (2); Protein homeostasis > proteolysis > cysteine-type peptidase activities > C13-class asparaginyl endopeptidase (Legumain) (1); Protein homeostasis > proteolysis > cysteine-type peptidase activities > C15-class pyrrolidone-carboxylate peptidase (1); Protein homeostasis > proteolysis > cysteine-type peptidase activities > C26-class gamma-glutamyl peptidase (2); Protein homeostasis > proteolysis > cysteine-type peptidase activities > C50-class protease separase (AESP) (1); Protein homeostasis > proteolysis > cysteine-type peptidase activities > C97-class peptidase (PPPDE) (4)

Protein homeostasis > proteolysis > cysteine-type peptidase activities > C1-class protease (Papain) (9):
Mapoly0122s0009, Mapoly0135s0002, Mapoly0083s0026, Mapoly0058s0002, Mapoly0029s0062, Mapoly0032s0066, Mapoly0161s0004, Mapoly0117s0049, Mapoly0148s0031

Protein homeostasis > proteolysis > cysteine-type peptidase activities > C2-class calcium-activated protease (Phytocalpain) (2):
Mapoly0026s0090, Mapoly0026s0110

Protein homeostasis > proteolysis > cysteine-type peptidase activities > C13-class asparaginyl endopeptidase (Legumain) (1):
- Mapoly0029s0102

Protein homeostasis > proteolysis > cysteine-type peptidase activities > C15-class pyrrolidone-carboxylate peptidase (1):
- Mapoly0015s0188

Protein homeostasis > proteolysis > cysteine-type peptidase activities > C26-class gamma-glutamyl peptidase (2):
- Mapoly0045s0032
- Mapoly0071s0064

Protein homeostasis > proteolysis > cysteine-type peptidase activities > C50-class protease separase (AESP) (1):
Mapoly0118s0005

Protein homeostasis > proteolysis > cysteine-type peptidase activities > C97-class peptidase (PPPDE) (4):
- Mapoly0051s0047
- Mapoly0065s0002
- Mapoly0011s0028
- Mapoly0015s0018
